Lipoprotein biosynthesis (N-acyl transfer) in Oryzomonas rubra

Class: Protein modification. Proteins placed by automatic annotation (unreviewed entries).

Member: apolipoprotein N-acyltransferase (EC 2.3.1.269). Genes: lnt (ET418_14135, A0A5A9X7N7)
  N-terminal S-1,2-diacyl-sn-glyceryl-L-cysteinyl-[lipoprotein] + a glycerophospholipid = N-acyl-S-1,2-diacyl-sn-glyceryl-L-cysteinyl-[lipoprotein] + a 2-acyl-sn-glycero-3-phospholipid + H(+) [RHEA:48228]
